Organism: Solanum lycopersicum
Source: MapMan bin assignment (PLAZA 5.0)

Genes assigned to this bin (4):
LOC101263672 LOC101256257 LOC101262861 LOC101255427

MapMan bin: Cytoskeleton organisation > microtubular network > Kinesin microtubule-based motor protein activities > motor protein (Kinesin-10)
Identifier: 20.1.3.9
Parent bin: Cytoskeleton organisation > microtubular network > Kinesin microtubule-based motor protein activities
